Organism: Homo sapiens
Evidence: text mining, prediction, high-throughput screens or automatic expansion of pathway diagrams; not curated as such by hand

Text-mined or predicted regulation:
- Transcription factors without a cited paper, each regulates transcription of [this gene product]: CEBPA, CTCF, E2F1, ESR1, ETS1, FOS, GATA3, HNF4A, MITF, PRDM14, RUNX1, SOX2, STAT1, TAL1, TFAP2C, TP53 [PAZAR, DoRothEA confidence D]; E2F4 [ARACNe-GTEx, PAZAR, DoRothEA confidence D]; FOXA1, GATA2 [PAZAR, ReMap, DoRothEA confidence B]; HOXB13 [ReMap, DoRothEA confidence D]

Target: FBXL17
Identifier: Q9UF56
Protein name: F-box/LRR-repeat protein 17